Pentose phosphate pathway in Candidatus Vesicomyosocius okutanii HA
Subsystem of EMBL GEMs Candidatus Vesicomyosocius okutanii HA, a genome-scale metabolic model of Candidatus Vesicomyosocius okutanii HA. It holds 6 reactions and 5 genes.
The model file names no subsystems; reactions are grouped by the subsystem or pathway that their identifiers have in BiGG, VMH, KEGG or MetaCyc, so a group may be only a fragment of its pathway.

reaction | equation | compartment | EC | gene rule | PMID
RPI: Ribose-5-phosphate isomerase | Alpha-D-Ribose 5-phosphate ⇌ D-Ribulose 5-phosphate | cytosol | 5.3.1.6 | WP_011929620.1 | -
RPE: Ribulose 5-phosphate 3-epimerase | D-Ribulose 5-phosphate ⇌ D-Xylulose 5-phosphate | cytosol | 5.1.3.1 | WP_011930338.1 | -
TKT1: Transketolase | Alpha-D-Ribose 5-phosphate + D-Xylulose 5-phosphate ⇌ Glyceraldehyde 3-phosphate + Sedoheptulose 7-phosphate | cytosol | 2.2.1.1 | WP_011929476.1 | -
TKT2: Transketolase | D-Erythrose 4-phosphate + D-Xylulose 5-phosphate ⇌ D-Fructose 6-phosphate + Glyceraldehyde 3-phosphate | cytosol | 2.2.1.1 | WP_011929476.1 | -
PFK_3: Phosphofructokinase (s7p) | ATP + Sedoheptulose 7-phosphate → ADP + H+ + Sedoheptulose 1,7-bisphosphate | cytosol | 2.7.1.11 | WP_011929504.1 | -
FBA3: Sedoheptulose 1,7-bisphosphate D-glyceraldehyde-3-phosphate-lyase | Sedoheptulose 1,7-bisphosphate ⇌ Dihydroxyacetone phosphate + D-Erythrose 4-phosphate | cytosol | 4.1.2.13 | WP_011929480.1 | -

Genes: WP_011929480.1, WP_011929504.1, WP_011930338.1, WP_011929620.1, WP_011929476.1